Pathway: Degradation of flavonoids - Octadecabacter antarcticus
KEGG pathway oat00946
Organism: Octadecabacter antarcticus (Prokaryotes > Bacteria > Alphaproteobacteria > Octadecabacter)
Genes are placed on KEGG's reference pathway by orthology. The organism may not use every step.
Class: Metabolism > Biosynthesis of other secondary metabolites

Reactions:
Daidzin => Daidzein. Daidzin + H2O <=> Daidzein + beta-D-Glucose (R13051, EC 3.2.1.21). Catalysed by beta-glucosidase: bglA (OAN307_c23210).
Genistin => Genistein. Genistin + H2O <=> Genistein + beta-D-Glucose (R13052, EC 3.2.1.21). Catalysed by beta-glucosidase: bglA.
Isoquercitrin => Quercetin. Isoquercitrin + H2O <=> Quercetin + beta-D-Glucose (R13065, EC 3.2.1.21). Catalysed by beta-glucosidase: bglA.
Naringenin 7-O-beta-D-glucoside => Naringenin. Naringenin 7-O-beta-D-glucoside + H2O <=> Naringenin + beta-D-Glucose (R13081, EC 3.2.1.21). Catalysed by beta-glucosidase: bglA.
